Organism: Thermodesulfovibrio yellowstonii DSM 11347. Proteins placed by automatic annotation (unreviewed entries).

Member: pyruvate, water dikinase (EC 2.7.9.2). Genes: THEYE_A0726 (B5YK03)
  pyruvate + ATP + H2O = phosphoenolpyruvate + AMP + phosphate + 2 H(+) [RHEA:11364]
Member: glucose-6-phosphate isomerase (EC 5.3.1.9). Genes: pgi (THEYE_A0152, B5YHI1)
  alpha-D-glucose 6-phosphate = beta-D-fructose 6-phosphate [RHEA:11816]

Pathway: gluconeogenesis (carbohydrate biosynthesis) in Thermodesulfovibrio yellowstonii DSM 11347.
